Tetrahydrobiopterin metabolism in Streptococcus macedonicus ACA DC 198
Subsystem of AGORA2 Streptococcus macedonicus ACA DC 198, a genome-scale metabolic model of Streptococcus macedonicus ACA DC 198, version 2.01. It holds 3 reactions and 3 genes.

1. 6, 7-Dihydropteridine Reductase, EC 1.5.1.34
   6,7-dihydrobiopterin + proton + Nicotinamide adenine dinucleotide - reduced => Nicotinamide adenine dinucleotide + 5,6,7,8-tetrahydrobiopterin  (cytosol)
   Genes: SMA_RS07755 or SMA_RS04270

2. GTP Cyclohydrolase I, EC 3.5.4.16
   GTP + Water => 7,8-dihydroneopterin 3-triphosphate(4-) + Formate + proton  (cytosol)
   Genes: SMA_RS05610

3. NADPH:6, 7-Dihydropteridine Oxidoreductase Ec:1.5.1.34
   6,7-dihydrobiopterin + proton + Nicotinamide adenine dinucleotide phosphate - reduced => Nicotinamide adenine dinucleotide phosphate + 5,6,7,8-tetrahydrobiopterin  (cytosol)
   Genes: SMA_RS07755 or SMA_RS04270